Organism: Acer truncatum
Source: MapMan bin assignment (PLAZA 5.0)

Genes assigned to this bin (1):
- Atru.chr12.2111

MapMan bin: Lipid metabolism > lipid trafficking > endoplasmic reticulum-plastid lipid transfer > TGD lipid importer complex > ATPase component TGD3
Identifier: 5.8.2.2.3
Parent bin: Lipid metabolism > lipid trafficking > endoplasmic reticulum-plastid lipid transfer > TGD lipid importer complex
